Hexose metabolism in Lancefieldella parvula DSM 20469

Class: Carbohydrate metabolism. Proteins placed by automatic annotation (unreviewed entries).

Member: aldose 1-epimerase (EC 5.1.3.3). Genes: Apar_0818 (C8W707)
  alpha-D-glucose = beta-D-glucose [RHEA:10264]
